Pathway: Phagosome - Dalotia coriaria (greenhouse rove beetle)
KEGG pathway dcor04145
Organism: Dalotia coriaria (greenhouse rove beetle) (Eukaryotes > Animals > Insects > Coleoptera)
The steps and any description are KEGG's general ones. This genome's genes are matched to them by orthology.
Only part of this genome's gene assignments is listed here.
Class: Cellular Processes > Transport and catabolism

## Interactions and regulation (reference wiring, genes placed by orthology)
Rab5 binds Pi3K59F.
The complex of Dhc64C/sw + Rab7 binds the complex of 135790201 [TUBA] group (135790201 [TUBA], 135790943 [TUBA], 135793808 [TUBA], 135800268 [TUBA], 135801367 [TUBA]) + 135798701 [TUBB]/135799259 [TUBB]/135799327 [TUBB].
135790201 [TUBA] group binds 135798701 [TUBB]/135799259 [TUBB]/135799327 [TUBB].

## Genes
Pi3K59F (135800370): phosphatidylinositol 3-kinase [K00914; EC 2.7.1.137]
135801049: alkaline phosphatase-like [K01077; EC 3.1.3.1]
shi (135801211): (RefSeq) LOW QUALITY PROTEIN: dynamin [K01528; EC 3.6.5.5]
VhaSFD (135796623): V-type H+-transporting ATPase subunit H [K02144]
135792668: V-type proton ATPase catalytic subunit A [K02145; EC 7.1.2.2]
VhaAC39-1 (135796463): V-type H+-transporting ATPase subunit d [K02146]
Vha55 (135804019): (RefSeq) V-type proton ATPase subunit B [K02147]
Vha44 (135798342): V-type H+-transporting ATPase subunit C [K02148]
Vha36-1 (135792671): V-type H+-transporting ATPase subunit D [K02149]
Vha26 (135793565): V-type H+-transporting ATPase subunit E [K02150]
Vha14-1 (135800453): V-type H+-transporting ATPase subunit F [K02151]
135799662: V-type H+-transporting ATPase subunit G [K02152]
135800332: V-type H+-transporting ATPase subunit e [K02153]
Vha100-2 (135790142): V-type H+-transporting ATPase subunit a [K02154]
Vha100-1 (135790471): (RefSeq) V-type proton ATPase 116 kDa subunit a1 isoform X1 [K02154]
Vha16-1 (135801200): V-type H+-transporting ATPase 16kDa proteolipid subunit [K02155]
135804306: V-type H+-transporting ATPase 21kDa proteolipid subunit [K03661]
135791000: ras-related C3 botulinum toxin substrate 1-like [K04392]
135791405: ras-related C3 botulinum toxin substrate 1-like [K04392]
135794336: ras-related protein Rac1 [K04392]
135794841: actin, muscle [K05692]
135799359: actin-5C [K05692]
135803942: integrin beta 1 [K05719]
135792889: protein transport protein SEC61 subunit gamma and related proteins [K07342]
135790201: tubulin alpha chain-like [K07374]
135790943: tubulin alpha-1 chain [K07374]
135793808: tubulin alpha-1 chain-like [K07374]
135800268: tubulin alpha-1 chain-like [K07374]
135801367: tubulin alpha-1 chain-like [K07374]
135798701: tubulin beta chain-like [K07375]
135799259: tubulin beta-1 chain [K07375]
135799327: tubulin beta chain [K07375]
Rab27 (135790335): Ras-related protein Rab-27A [K07885]
Rab5 (135796290): (RefSeq) ras-related protein Rab-5B [K07888]
Rab7 (135802256): (RefSeq) ras-related protein Rab-7a [K07897; EC 3.6.5.2]
Calr (135803681): calreticulin [K08057]
Atg5 (135803437): autophagy-related protein 5 [K08339]
135803474: GABA(A) receptor-associated protein [K08341]
Atg3 (135795659): ubiquitin-like-conjugating enzyme ATG3 [K08343]
Vamp7 (135792208): (RefSeq) vesicle-associated membrane protein 7 [K08515]
Sec22 (135801132): vesicle transport protein SEC22 [K08517]
Sec61beta (135795383): protein transport protein SEC61 subunit beta [K09481]
Dhc64C (135798871): (RefSeq) dynein heavy chain, cytoplasmic isoform X1 [K10413]
sw (135790581): dynein cytoplasmic 1 intermediate chain [K10415]
135802574: dynein light chain LC8-type [K10418]
robl (135799711): dynein light chain roadblock-type [K10419]
135801751: dynein light chain roadblock-type [K10419]
superdeath (135791425): aminopeptidase N [K11140; EC 3.4.11.2]
Arp1 (135801288): (RefSeq) beta-centractin [K16575]
Rubicon (135802430): run domain Beclin-1 interacting and cysteine-rich containing protein [K19330]
Vps11 (135790536): vacuolar protein sorting-associated protein 11 [K20179]
Vps16A (135800536): vacuolar protein sorting-associated protein 16 [K20180]
car (135798832): vacuolar protein sorting-associated protein 33A [K20182]
Vps39 (135791757): Vam6/Vps39-like protein vacuolar protein sorting-associated protein 39 [K20183]
lt (135791501): vacuolar protein sorting-associated protein 41 [K20184]
Mon1 (135798769): vacuolar fusion protein MON1 [K20195]
